A KEGG organism pathway
Organism: Prunus avium (sweet cherry) (Eukaryotes > Plants > Eudicots > Rose family)
The steps and any description are KEGG's general ones. This genome's genes are matched to them by orthology.

Reaction sequence 1:
1) Geranylgeranyl diphosphate <=> ent-Copalyl diphosphate (R02068, EC 5.5.1.13). Catalysed by ent-copalyl diphosphate synthase: GA1 (110749801).
2) ent-Copalyl diphosphate => ent-Kaurene. ent-Copalyl diphosphate <=> ent-Kaurene + Diphosphate (R05092, EC 4.2.3.19). Catalysed by ent-kaurene synthase: 110745425, 110767389, 110770543, 110770546.
3) ent-Kaurene => Kaur-16-en-18-ol. ent-Kaurene + [Reduced NADPH---hemoprotein reductase] + Oxygen <=> Kaur-16-en-18-ol + [Oxidized NADPH---hemoprotein reductase] + H2O (R06291, EC 1.14.14.86). Catalysed by ent-kaurene oxidase: 110762553.
4) Kaur-16-en-18-ol => Kaur-16-en-18-al. Kaur-16-en-18-ol + [Reduced NADPH---hemoprotein reductase] + Oxygen <=> Kaur-16-en-18-al + [Oxidized NADPH---hemoprotein reductase] + 2 H2O (R06292, EC 1.14.14.86). Catalysed by ent-kaurene oxidase: 110762553.
5) Kaur-16-en-18-al => Kaur-16-en-18-oic acid. Kaur-16-en-18-al + [Reduced NADPH---hemoprotein reductase] + Oxygen <=> Kaur-16-en-18-oic acid + [Oxidized NADPH---hemoprotein reductase] + H2O (R06293, EC 1.14.14.86). Catalysed by ent-kaurene oxidase: 110762553.
6) Kaur-16-en-18-oic acid => ent-7alpha-Hydroxykaur-16-en-19-oic acid. Kaur-16-en-18-oic acid + [Reduced NADPH---hemoprotein reductase] + Oxygen <=> ent-7alpha-Hydroxykaur-16-en-19-oic acid + [Oxidized NADPH---hemoprotein reductase] + H2O (R06294, EC 1.14.14.107). Catalysed by ent-kaurenoic acid monooxygenase: 110756042, 110756077, 110756078, 110756080, 110768794, 110768800.
7) ent-7alpha-Hydroxykaur-16-en-19-oic acid => Gibberellin A12 aldehyde. ent-7alpha-Hydroxykaur-16-en-19-oic acid + [Reduced NADPH---hemoprotein reductase] + Oxygen <=> Gibberellin A12 aldehyde + [Oxidized NADPH---hemoprotein reductase] + 2 H2O (R06295, EC 1.14.14.107). Catalysed by ent-kaurenoic acid monooxygenase: 110756042, 110756077, 110756078, 110756080, 110768794, 110768800.
8) Gibberellin A12 aldehyde => Gibberellin A12. Gibberellin A12 aldehyde + [Reduced NADPH---hemoprotein reductase] + Oxygen <=> Gibberellin A12 + [Oxidized NADPH---hemoprotein reductase] + H2O (R06297, EC 1.14.14.107). Catalysed by ent-kaurenoic acid monooxygenase: 110756042, 110756077, 110756078, 110756080, 110768794, 110768800.

Reaction sequence 2:
1) Gibberellin A12 => Gibberellin A15 open lactone. Gibberellin A12 + 2-Oxoglutarate + Oxygen <=> Gibberellin A15 open lactone + Succinate + CO2 (R06322, EC 1.14.11.12). Catalysed by gibberellin-44 dioxygenase: 110761330, 110766414, GA20OX2 (110767601), 110772039, 110772081, 110772116.
2) Gibberellin A15 open lactone => Gibberellin A24. Gibberellin A15 open lactone + 2-Oxoglutarate + Oxygen <=> Gibberellin A24 + Succinate + CO2 + H2O (R06323, EC 1.14.11.12). Catalysed by gibberellin-44 dioxygenase: 110761330, 110766414, GA20OX2, 110772039, 110772081, 110772116.
3) Gibberellin A24 => Gibberellin A9. Gibberellin A24 <=> Gibberellin A9 + CO2 (R06326, EC 1.14.11.12). Catalysed by gibberellin-44 dioxygenase: 110761330, 110766414, GA20OX2, 110772039, 110772081, 110772116.
4) Gibberellin A9 => Gibberellin A4. Gibberellin A9 + 2-Oxoglutarate + Oxygen <=> Gibberellin A4 + Succinate + CO2 (R06336, EC 1.14.11.15). Catalysed by gibberellin 3beta-dioxygenase: 110759921, GA3OX2 (110760088), 110766308, 110766311, 110770822.
5) New starting compound: Gibberellin A53 => Gibberellin A44 diacid. Gibberellin A53 + 2-Oxoglutarate + Oxygen <=> Gibberellin A44 diacid + Succinate + CO2 (R05097, EC 1.14.11.12). Catalysed by gibberellin-44 dioxygenase: 110761330, 110766414, GA20OX2, 110772039, 110772081, 110772116.
6) Gibberellin A44 diacid => Gibberellin A19. Gibberellin A44 diacid + 2-Oxoglutarate + Oxygen <=> Gibberellin A19 + Succinate + CO2 + H2O (R03806, EC 1.14.11.12). Catalysed by gibberellin-44 dioxygenase: 110761330, 110766414, GA20OX2, 110772039, 110772081, 110772116.
7) Gibberellin A19 => Gibberellin A20. Gibberellin A19 + 2 2-Oxoglutarate + 2 Oxygen <=> Gibberellin A20 + 3 CO2 + 2 Succinate + H2O (R03807, EC 1.14.11.12). Catalysed by gibberellin-44 dioxygenase: 110761330, 110766414, GA20OX2, 110772039, 110772081, 110772116.
8) Gibberellin A20 => Gibberellin A1. Gibberellin A20 + 2-Oxoglutarate + Oxygen <=> Gibberellin A1 + Succinate + CO2 (R03009, EC 1.14.11.15). Catalysed by gibberellin 3beta-dioxygenase: 110759921, GA3OX2, 110766308, 110766311, 110770822.

Further reactions:
  (E,E)-Geranyllinalool <=> (E,E)-4,8,12-Trimethyltrideca-1,3,7,11-tetraene. (E,E)-Geranyllinalool + [Reduced NADPH---hemoprotein reductase] + Oxygen <=> (E,E)-4,8,12-Trimethyltrideca-1,3,7,11-tetraene + But-3-en-2-one + [Oxidized NADPH---hemoprotein reductase] + 2 H2O (R10562, EC 1.14.14.58). Catalysed by trimethyltridecatetraene/dimethylnonatriene synthase: 110756978, 110756983, 110757046.
  ent-7alpha-Hydroxykaur-16-en-19-oic acid => 6beta,7beta-Dihydroxykaurenoic acid. ent-7alpha-Hydroxykaur-16-en-19-oic acid + [Reduced NADPH---hemoprotein reductase] + Oxygen <=> 6beta,7beta-Dihydroxykaurenoic acid + [Oxidized NADPH---hemoprotein reductase] + H2O (R06296, EC 1.14.14.107). Catalysed by ent-kaurenoic acid monooxygenase: 110756042, 110756077, 110756078, 110756080, 110768794, 110768800.
  Gibberellin A4 => Gibberellin A34. Gibberellin A4 + 2-Oxoglutarate + Oxygen <=> Gibberellin A34 + Succinate + CO2 (R06338, EC 1.14.11.13). Catalysed by gibberellin 2beta-dioxygenase: 110751742, 110754555, 110755687, 110755763, 110758656, GA2OX8 (110763044), 110772934, 110773997, 110774097.
  Gibberellin A34 <=> Gibberellin A34-catabolite (R06342, EC 1.14.11.13). Catalysed by gibberellin 2beta-dioxygenase: 110751742, 110754555, 110755687, 110755763, 110758656, GA2OX8, 110772934, 110773997, 110774097.
  Gibberellin A1 => Gibberellin A8. Gibberellin A1 + 2-Oxoglutarate + Oxygen <=> Gibberellin A8 + Succinate + CO2 (R03008, EC 1.14.11.13). Catalysed by gibberellin 2beta-dioxygenase: 110751742, 110754555, 110755687, 110755763, 110758656, GA2OX8, 110772934, 110773997, 110774097.
  Gibberellin A8 <=> Gibberellin A8-catabolite (R06345, EC 1.14.11.13). Catalysed by gibberellin 2beta-dioxygenase: 110751742, 110754555, 110755687, 110755763, 110758656, GA2OX8, 110772934, 110773997, 110774097.
  Gibberellin A20 => Gibberellin A29. Gibberellin A20 + 2-Oxoglutarate + Oxygen <=> Gibberellin A29 + Succinate + CO2 (R03809, EC 1.14.11.13). Catalysed by gibberellin 2beta-dioxygenase: 110751742, 110754555, 110755687, 110755763, 110758656, GA2OX8, 110772934, 110773997, 110774097.
  Gibberellin A29 <=> Gibberellin A29-catabolite (R06344, EC 1.14.11.13). Catalysed by gibberellin 2beta-dioxygenase: 110751742, 110754555, 110755687, 110755763, 110758656, GA2OX8, 110772934, 110773997, 110774097.
  Gibberellin A9 => Gibberellin A51. Gibberellin A9 + 2-Oxoglutarate + Oxygen <=> Gibberellin A51 + Succinate + CO2 (R06337, EC 1.14.11.13). Catalysed by gibberellin 2beta-dioxygenase: 110751742, 110754555, 110755687, 110755763, 110758656, GA2OX8, 110772934, 110773997, 110774097.
  Gibberellin A51 <=> Gibberellin A51-catabolite (R06343, EC 1.14.11.13). Catalysed by gibberellin 2beta-dioxygenase: 110751742, 110754555, 110755687, 110755763, 110758656, GA2OX8, 110772934, 110773997, 110774097.

Compounds on the reference map, across all species:
Geranylgeranyl diphosphate; Gibberellin A1; Casbene; Gibberellin A3; Gibberellin A19; Gibberellin A20; Gibberellin A8; Pimaradiene; Abietate; Aphidicolin; ent-Copalyl diphosphate; ent-Kaurene; Aconitine; Veatchine; Gibberellin A12 aldehyde; Gibberellin A53; Gibberellin A44 diacid; Gibberellin A29; Paclitaxel; Ginkgolide A; Ferruginol; Geranylgeraniol; Isopimaric acid; Pisiferic acid; Sclareol; Stevioside; 10-Deacetylbaccatin III; Gibberellin A14 aldehyde; Gibberellin A51-catabolite; Gibberellin A29-catabolite; Gibberellin A12; Gibberellin A14; Gibberellin A37 open lactone; Gibberellin A15 open lactone; Gibberellin A24; Gibberellin A36; Gibberellin A9; Gibberellin A4; Gibberellin A51; 2,3-Dehydro-gibberellin A9; Gibberellin A7; Gibberellin A34; Gibberellin A34-catabolite; Gibberellin A8-catabolite; Gibberellin A5; Kaur-16-en-18-ol; Kaur-16-en-18-al; Kaur-16-en-18-oic acid; ent-7alpha-Hydroxykaur-16-en-19-oic acid; 6beta,7beta-Dihydroxykaurenoic acid; (+)-Sandaracopimaradiene; (-)-Abietadiene; Levopimaradiene; Neoabietadiene; Palustradiene; Abietinol; Levopimarinol; Neoabietinol; Neoabietal; Levopimarinal; Abietal; Levopimaric acid; Neoabietic acid; Aphidicolan-16beta-ol; Cembrene; Taxa-4(5),11(12)-diene; Taxa-4(20),11(12)-dien-5alpha-ol; Taxa-4(20),11(12)-dien-5alpha-yl acetate; Taxa-4(20),11(12)-dien-5alpha,13alpha-diol; Taxa-4(20),11(12)-dien-5alpha-acetoxy-10beta-ol; 10-Deacetyl-2-debenzoylbaccatin III; Baccatin III; Copalyl diphosphate; 9alpha-Copalyl diphosphate; Gibberellin A53 aldehyde; Palustric acid; Plaunotol; 3'-N-Debenzoyl-2'-deoxytaxol; 3'-N-Debenzoyltaxol; Momilactone A; 3beta-Hydroxy-9beta-pimara-7,15-diene-19,6beta-olide; Isopimara-7,15-diene; Palustradienol; Palustradienal; Isopimaradienol; Isopimaradienal; Stemar-13-ene; Stemod-13(17)-ene; 9beta-Pimara-7,15-diene; ent-Cassa-12,15-diene; ent-Pimara-8(14),15-diene; Fusicocca-2,10(14)-diene; Phyllocladan-16alpha-ol; ent-Isokaurene; ent-2alpha-Hydroxyisokaurene; 9beta-Pimara-7,15-dien-19-oate; ent-11beta-Hydroxycassa-12,15-diene; 10beta,14beta-Dihydroxytaxa-4(20),11-dien-5alpha-yl acetate; (13E)-Labda-7,13-dien-15-ol; (12E)-9alpha-Labda-8(17),12,14-triene; syn-Stemoden-19-oate; Copal-8-ol diphosphate; cis-Abienol; (E,E)-Geranyllinalool; (E,E)-4,8,12-Trimethyltrideca-1,3,7,11-tetraene; Miltiradiene; Abieta-8,11,13-triene; ent-Sandaracopimaradien-3beta-ol; Oryzalexin E; Oryzalexin D; ent-8alpha-Hydroxylabd-13-en-15-yl diphosphate; Nezukol; ent-13-epi-Manoyl oxide; (-)-Kolavenyl diphosphate; 11-Hydroxyferruginol; Carnosic acid; Salviol; Sugiol; 11-Hydroxysugiol; 11,20-Dihydroxysugiol; 9beta-Pimara-7,15-diene-3beta-ol; ent-3beta-Hydroxycassa-12,15-dien-2-one; 11,20-Dihydroxyferruginol; ent-2alpha,3alpha-Dihydroxyisokaurene

Name of this pathway: Diterpenoid biosynthesis - Prunus avium (sweet cherry)
KEGG pathway pavi00904
Class: Metabolism > Metabolism of terpenoids and polyketides

Modules complete in this genome:
  Gibberellin A12 biosynthesis, plants, GAPP => GA12 (M00927)
  Gibberellin A4/A1 biosynthesis, plants, GA12/GA53 => GA4/GA1 (M00928)

Related pathways:
  Terpenoid backbone biosynthesis
